One subsystem of EMBL GEMs Oceanobacillus limi IBRC M 10780, a genome-scale metabolic model of Oceanobacillus limi IBRC M 10780: 6 reactions and 3 genes.
The model file names no subsystems; reactions are grouped by the subsystem or pathway that their identifiers have in BiGG, VMH, KEGG or MetaCyc, so a group may be only a fragment of its pathway.

reaction | equation | compartment | EC | gene rule | PMID
Mevalonate kinase  atp | ATP + R Mevalonate → ADP + H+ + R 5 Phosphomevalonate | cytosol | 2.7.1.36 | WP_090872933.1 | -
Phosphomevalonate kinase | ATP + R 5 Phosphomevalonate → ADP + R 5 Diphosphomevalonate | cytosol | 2.7.4.2 | WP_090872935.1 | -
Diphosphomevalonate decarboxylase | ATP + R 5 Diphosphomevalonate → ADP + CO2 + Isopentenyl diphosphate + Phosphate | cytosol | 4.1.1.33 | WP_090872972.1 | -
Mevalonate kinase  ctp | CTP + R Mevalonate → CDP + H+ + R 5 Phosphomevalonate | cytosol | 2.7.1.36 | WP_090872933.1 | -
Mevalonate kinase  gtp | GTP + R Mevalonate → GDP + H+ + R 5 Phosphomevalonate | cytosol | 2.7.1.36 | WP_090872933.1 | -
Mevalonate kinase  utp | UTP + R Mevalonate → H+ + UDP + R 5 Phosphomevalonate | cytosol | 2.7.1.36 | WP_090872933.1 | -

Genes: WP_090872972.1, WP_090872933.1, WP_090872935.1

Subsystem: Sterol Biosynthesis